Glycolysis in Acinetobacter silvestris

Class: Carbohydrate degradation. Proteins placed by automatic annotation (unreviewed entries).

Sub-pathway: D-glyceraldehyde 3-phosphate and glycerone phosphate from D-glucose
Step 2 of 4: glucose-6-phosphate isomerase (EC 5.3.1.9). Genes: pgi (B9T28_12690, A0A1Y3CAW5)
  alpha-D-glucose 6-phosphate = beta-D-fructose 6-phosphate [RHEA:11816]
Step 4 of 4: fructose-bisphosphate aldolase (EC 4.1.2.13). Genes: B9T28_10085 (A0A1Y3CEU2)
  beta-D-fructose 1,6-bisphosphate = D-glyceraldehyde 3-phosphate + dihydroxyacetone phosphate [RHEA:14729]

Sub-pathway: D-glyceraldehyde 3-phosphate from glycerone phosphate
Step 1 of 1: triose-phosphate isomerase (EC 5.3.1.1). Genes: tpiA (B9T28_00560, A0A1Y3CNH8)
  D-glyceraldehyde 3-phosphate = dihydroxyacetone phosphate [RHEA:18585]

Sub-pathway: pyruvate from D-glyceraldehyde 3-phosphate
Step 2 of 5: phosphoglycerate kinase (EC 2.7.2.3). Genes: pgk (B9T28_10095, A0A1Y3CGV6)
  (2R)-3-phosphoglycerate + ATP = (2R)-3-phospho-glyceroyl phosphate + ADP [RHEA:14801]
Step 3 of 5: phosphoglycerate mutase (2,3-diphosphoglycerate-dependent) (EC 5.4.2.11); phosphoglycerate mutase (2,3-diphosphoglycerate-independent) (EC 5.4.2.12). Genes: gpmI (B9T28_00995, A0A1Y3CKX3)
  (2R)-2-phosphoglycerate = (2R)-3-phosphoglycerate [RHEA:15901]
Step 4 of 5: phosphopyruvate hydratase (EC 4.2.1.11). Genes: eno (B9T28_03595, A0A1Y3CGV4)
  (2R)-2-phosphoglycerate = phosphoenolpyruvate + H2O [RHEA:10164]
